Fatty acid biosynthesis in Filifactor alocis ATCC 35896

Class: Lipid metabolism. Proteins placed by automatic annotation (unreviewed entries).

Member: beta-ketoacyl-[acyl-carrier-protein] synthase III (EC 2.3.1.180). Genes: fabH (HMPREF0389_00934, D6GQF9)
  malonyl-[ACP] + acetyl-CoA + H(+) = 3-oxobutanoyl-[ACP] + CO2 + CoA [RHEA:12080]
Member: 3-oxoacyl-[acyl-carrier-protein] reductase (EC 1.1.1.100). Genes: fabG (HMPREF0389_00930, D6GQF5)
  a (3R)-hydroxyacyl-[ACP] + NADP(+) = a 3-oxoacyl-[ACP] + NADPH + H(+) [RHEA:17397]
Member: beta-ketoacyl-[acyl-carrier-protein] synthase I (EC 2.3.1.41); beta-ketoacyl-[acyl-carrier-protein] synthase II (EC 2.3.1.179). Genes: fabF (HMPREF0389_00929, D6GQF4)
  a fatty acyl-[ACP] + malonyl-[ACP] + H(+) = a 3-oxoacyl-[ACP] + holo-[ACP] + CO2 [RHEA:22836]
  (9Z)-hexadecenoyl-[ACP] + malonyl-[ACP] + H(+) = 3-oxo-(11Z)-octadecenoyl-[ACP] + holo-[ACP] + CO2 [RHEA:55040]
Other members. Genes: accB (HMPREF0389_00938, D6GQG3), acpP (HMPREF0389_00939, D6GQG4), acpP (HMPREF0389_00035, D6GR31)
